congenital myasthenic syndrome 4B
Mus musculus, Rat Genome Database disease ontology annotations

A congenital myasthenic syndrome characterized by autosomal recessive inheritance of postsynaptic neuromuscular junction defects, early-onset progressive muscle weakness, and kinetic abnormalities of the AChR channel that has material basis in homozygous or compound heterozygous mutation in the CHRNE gene on chromosome 17p13.

Identifier: DOID:0110677
Synonyms: CMS4B; congenital myasthenic syndrome 4B, fast-channel
Parent terms: is a autosomal recessive disease; is a Congenital Myasthenic Syndrome, Fast-Channel; is a congenital myasthenic syndrome 4
Evidence codes: ISO sequence orthology

Genes annotated directly (1):
- Chrne (cholinergic receptor, nicotinic, epsilon polypeptide): ISO from OMIM; ISO from ClinVar PMID:22678886
